Butanoate metabolism - Candidatus Nitrosotenuis sp. DW1
KEGG pathway niu00650
Organism: Candidatus Nitrosotenuis sp. DW1 (Prokaryotes > Archaea > Nitrososphaerota > Nitrosotenuis)
Projected from a reference pathway through KEGG orthologs, so not all of it need apply to this organism.
Class: Metabolism > Carbohydrate metabolism

GABA (gamma-Aminobutyrate) shunt (module M00027, partly present):
1. L-Glutamate => 4-Aminobutanoate. Reaction R00261. No gene is listed for this step.
2. 4-Aminobutanoate <=> Succinate semialdehyde. 4-Aminobutanoate + 2-Oxoglutarate <=> Succinate semialdehyde + L-Glutamate (R01648, EC 2.6.1.19). Catalysed by 4-aminobutyrate aminotransferase: DSQ19_00385.
3. Succinate semialdehyde => Succinate. Succinate semialdehyde + NAD+ + H2O <=> Succinate + NADH + H+ (R00713, EC 1.2.1.16). Catalysed by succinate-semialdehyde dehydrogenase / glutarate-semialdehyde dehydrogenase: DSQ19_04060. Alternatively: Succinate semialdehyde + NADP+ + H2O <=> Succinate + NADPH + H+ (R00714, EC 1.2.1.16, 1.2.1.79). Catalysed by succinate-semialdehyde dehydrogenase / glutarate-semialdehyde dehydrogenase: DSQ19_04060.

Further reactions:
* Acetyl-CoA <=> Acetoacetyl-CoA. 2 Acetyl-CoA <=> CoA + Acetoacetyl-CoA (R00238, EC 2.3.1.9). Catalysed by acetyl-CoA C-acetyltransferase: DSQ19_00805.
* Acetoacetyl-CoA + Acetyl-CoA => (S)-3-Hydroxy-3-methylglutaryl-CoA. (S)-3-Hydroxy-3-methylglutaryl-CoA + CoA <=> Acetyl-CoA + H2O + Acetoacetyl-CoA (R01978, EC 2.3.3.10). Catalysed by hydroxymethylglutaryl-CoA synthase: DSQ19_04840.
* Succinate <=> Fumarate. Quinone + Succinate <=> Hydroquinone + Fumarate (R02164, EC 1.3.5.1). Catalysed by succinate dehydrogenase flavoprotein subunit: DSQ19_08865; succinate dehydrogenase iron-sulfur subunit: DSQ19_08850; succinate dehydrogenase cytochrome b subunit: DSQ19_08860; succinate dehydrogenase membrane anchor subunit: DSQ19_08855.
* Pyruvate => (S)-2-Acetolactate. (S)-2-Acetolactate + CO2 <=> 2 Pyruvate (R00226, EC 2.2.1.6). Catalysed by acetolactate synthase I/II/III large subunit: ilvB (DSQ19_06240); acetolactate synthase I/III small subunit: DSQ19_06235.
* Pyruvate => Acetyl-CoA. 2 Reduced ferredoxin + Acetyl-CoA + CO2 + 2 H+ <=> 2 Oxidized ferredoxin + Pyruvate + CoA (R01196, EC 1.2.7.11). Catalysed by 2-oxoglutarate/2-oxoacid ferredoxin oxidoreductase subunit alpha: DSQ19_02165; 2-oxoglutarate/2-oxoacid ferredoxin oxidoreductase subunit beta: DSQ19_02170.
* (R)-3-Hydroxybutanoyl-CoA <=> Poly-beta-hydroxybutyrate. n (R)-3-Hydroxybutanoyl-CoA <=> Poly-beta-hydroxybutyrate + n CoA (R04254, EC 2.3.1.304). Catalysed by poly[(R)-3-hydroxyalkanoate] polymerase subunit PhaC: DSQ19_05915; poly[(R)-3-hydroxyalkanoate] polymerase subunit PhaE: DSQ19_05910.
* Vinylacetyl-CoA <=> Crotonoyl-CoA (R03031, EC 5.3.3.3). Catalysed by 4-hydroxybutyryl-CoA dehydratase / vinylacetyl-CoA-Delta-isomerase: DSQ19_09180.
* 4-Hydroxybutyryl-CoA <=> Crotonoyl-CoA. 4-Hydroxybutyryl-CoA <=> Crotonoyl-CoA + H2O (R10782, EC 4.2.1.120). Catalysed by 4-hydroxybutyryl-CoA dehydratase / vinylacetyl-CoA-Delta-isomerase: DSQ19_09180.
